Pathway: Inositol phosphate metabolism - Chelonoidis abingdonii (Abingdon island giant tortoise)
KEGG pathway cabi00562
Organism: Chelonoidis abingdonii (Abingdon island giant tortoise) (Eukaryotes > Animals > Reptiles > Testudines)
Genes are placed on KEGG's reference pathway by orthology. The organism may not use every step.
Class: Metabolism > Carbohydrate metabolism

## Inositol phosphate metabolism, PI=> PIP2 => Ins(1,4,5)P3 => Ins(1,3,4,5)P4 (module M00130, complete in this genome)
1) 1-Phosphatidyl-D-myo-inositol => 1-Phosphatidyl-1D-myo-inositol 4-phosphate. ATP + 1-Phosphatidyl-D-myo-inositol <=> ADP + 1-Phosphatidyl-1D-myo-inositol 4-phosphate (R03361, EC 2.7.1.67). Catalysed by phosphatidylinositol 4-kinase A: PI4KA (116815922); phosphatidylinositol 4-kinase type 2: PI4K2A (116822810), PI4K2B (116840167); phosphatidylinositol 4-kinase B: PI4KB (116825341).
2) 1-Phosphatidyl-1D-myo-inositol 4-phosphate => 1-Phosphatidyl-D-myo-inositol 4,5-bisphosphate. ATP + 1-Phosphatidyl-1D-myo-inositol 4-phosphate <=> ADP + 1-Phosphatidyl-D-myo-inositol 4,5-bisphosphate (R03469, EC 2.7.1.68). Catalysed by 1-phosphatidylinositol-4-phosphate 5-kinase: PIP5K1C (116821496), PIP5K1A (116825342), PIP5K1B (116837440); phosphatidylinositol-4-phosphate 5-kinase-like protein 1: PIP5KL1 (116835151).
3) 1-Phosphatidyl-D-myo-inositol 4,5-bisphosphate => D-myo-Inositol 1,4,5-trisphosphate. 1-Phosphatidyl-D-myo-inositol 4,5-bisphosphate + H2O <=> D-myo-Inositol 1,4,5-trisphosphate + 1,2-Diacyl-sn-glycerol (R03435, EC 3.1.4.11). Catalysed by phosphatidylinositol phospholipase C, gamma-1: 116815149, PLCG1 (116817342); phosphatidylinositol phospholipase C, delta: PLCD1 (116833239), PLCD3 (116834664); phosphatidylinositol phospholipase C, beta: PLCB1 (116834011), PLCB4 (116836497), PLCB2 (116837811), PLCB3 (116838816); phosphatidylinositol phospholipase C, gamma-2: PLCG2 (116816699); phosphatidylinositol phospholipase C, epsilon: PLCE1 (116832403); phosphatidylinositol phospholipase C, zeta: PLCZ1 (116834151); phosphatidylinositol phospholipase C, eta: PLCH2 (116815394), PLCH1 (116828878).
4) D-myo-Inositol 1,4,5-trisphosphate => 1D-myo-Inositol 1,3,4,5-tetrakisphosphate. ATP + D-myo-Inositol 1,4,5-trisphosphate <=> ADP + 1D-myo-Inositol 1,3,4,5-tetrakisphosphate (R03433, EC 2.7.1.127). Catalysed by 1D-myo-inositol-triphosphate 3-kinase: ITPKA (116832819), ITPKB (116835397).

## Inositol phosphate metabolism, Ins(1,3,4,5)P4 => Ins(1,3,4)P3 => myo-inositol (module M00131, complete in this genome)
1) 1D-myo-Inositol 1,3,4,5-tetrakisphosphate => 1D-myo-Inositol 1,3,4-trisphosphate. 1D-myo-Inositol 1,3,4,5-tetrakisphosphate + H2O <=> 1D-myo-Inositol 1,3,4-trisphosphate + Orthophosphate (R03430, EC 3.1.3.56). Catalysed by inositol polyphosphate 5-phosphatase INPP5A: INPP5A (116836222); inositol polyphosphate 5-phosphatase INPP5J/K: INPP5J (116817849), INPP5K (116829436).
2) 1D-myo-Inositol 1,3,4-trisphosphate => D-myo-Inositol 3,4-bisphosphate. 1D-myo-Inositol 1,3,4-trisphosphate + H2O <=> D-myo-Inositol 3,4-bisphosphate + Orthophosphate (R03427, EC 3.1.3.57). Catalysed by inositol polyphosphate 1-phosphatase: INPP1 (116815202), 116827757.
3) D-myo-Inositol 3,4-bisphosphate => 1D-myo-Inositol 3-phosphate. D-myo-Inositol 3,4-bisphosphate + H2O <=> 1D-myo-Inositol 3-phosphate + Orthophosphate (R04372, EC 3.1.3.66). Catalysed by inositol polyphosphate-4-phosphatase: INPP4B (116818231), INPP4A (116839534).
4) 1D-myo-Inositol 3-phosphate => myo-Inositol. 1D-myo-Inositol 3-phosphate + H2O <=> myo-Inositol + Orthophosphate (R01187, EC 3.1.3.25). Catalysed by myo-inositol-1(or 4)-monophosphatase: IMPA1 (116828745), IMPA2 (116830184).

## Inositol phosphate metabolism, Ins(1,3,4)P3 => phytate (module M00132, complete in this genome)
1) 1D-myo-Inositol 1,3,4-trisphosphate => 1D-myo-Inositol 1,3,4,6-tetrakisphosphate. ATP + 1D-myo-Inositol 1,3,4-trisphosphate <=> ADP + 1D-myo-Inositol 1,3,4,6-tetrakisphosphate (R03429, EC 2.7.1.159). Catalysed by inositol-1,3,4-trisphosphate 5/6-kinase / inositol-tetrakisphosphate 1-kinase: 116822434, ITPK1 (116827590).
2) 1D-myo-Inositol 1,3,4,6-tetrakisphosphate => 1D-myo-Inositol 1,3,4,5,6-pentakisphosphate. ATP + 1D-myo-Inositol 1,3,4,6-tetrakisphosphate <=> ADP + 1D-myo-Inositol 1,3,4,5,6-pentakisphosphate (R03478, EC 2.7.1.140). Catalysed by inositol-polyphosphate multikinase: IPMK (116816554).
3) 1D-myo-Inositol 1,3,4,5,6-pentakisphosphate => Phytic acid. Phytic acid + ADP <=> 1D-myo-Inositol 1,3,4,5,6-pentakisphosphate + ATP (R05202, EC 2.7.1.158). Catalysed by inositol-pentakisphosphate 2-kinase: IPPK (116827955).

## Further reactions
  1-Phosphatidyl-D-myo-inositol => Inositol 1-phosphate. 1-Phosphatidyl-D-myo-inositol + H2O <=> Inositol 1-phosphate + 1,2-Diacyl-sn-glycerol (R03332, EC 3.1.4.11). Catalysed by phosphatidylinositol phospholipase C, gamma-1: 116815149, PLCG1; phosphatidylinositol phospholipase C, delta: PLCD1, PLCD3; phosphatidylinositol phospholipase C, beta: PLCB1, PLCB4, PLCB2, PLCB3; phosphatidylinositol phospholipase C, gamma-2: PLCG2; phosphatidylinositol phospholipase C, epsilon: PLCE1; phosphatidylinositol phospholipase C, zeta: PLCZ1; phosphatidylinositol phospholipase C, eta: PLCH2, PLCH1.
  Inositol 1-phosphate => myo-Inositol. Inositol 1-phosphate + H2O <=> myo-Inositol + Orthophosphate (R01185, EC 3.1.3.25). Catalysed by myo-inositol-1(or 4)-monophosphatase: IMPA1, IMPA2.
  3-Oxopropanoate => Acetyl-CoA. 3-Oxopropanoate + CoA + NAD+ <=> Acetyl-CoA + CO2 + NADH + H+ (R00705, EC 1.2.1.18, 1.2.1.27). Catalysed by malonate-semialdehyde dehydrogenase (acetylating) / methylmalonate-semialdehyde dehydrogenase: ALDH6A1 (116837501).
  3-Oxopropanoate => Acetyl-CoA. 3-Oxopropanoate + CoA + NADP+ <=> Acetyl-CoA + CO2 + NADPH + H+ (R00706, EC 1.2.1.18). Catalysed by malonate-semialdehyde dehydrogenase (acetylating) / methylmalonate-semialdehyde dehydrogenase: ALDH6A1.
  Glycerone phosphate => D-Glyceraldehyde 3-phosphate. D-Glyceraldehyde 3-phosphate <=> Glycerone phosphate (R01015, EC 5.3.1.1). Catalysed by triosephosphate isomerase (TIM): TPI1 (116837582).
  myo-Inositol => D-Glucuronate. myo-Inositol + Oxygen <=> D-Glucuronate + H2O (R01184, EC 1.13.99.1). Catalysed by inositol oxygenase: MIOX (116825760).
  1-Phosphatidyl-D-myo-inositol => 1-Phosphatidyl-1D-myo-inositol 3-phosphate. ATP + 1-Phosphatidyl-D-myo-inositol <=> ADP + 1-Phosphatidyl-1D-myo-inositol 3-phosphate (R03362, EC 2.7.1.137, 2.7.1.154). Catalysed by phosphatidylinositol 3-kinase: PIK3C3 (116819754); phosphatidylinositol-4-phosphate 3-kinase: PIK3C2B (116827909), PIK3C2G (116834139), PIK3C2A (116835939).
  1-Phosphatidyl-1D-myo-inositol 3-phosphate => 1-Phosphatidyl-D-myo-inositol. 1-Phosphatidyl-1D-myo-inositol 3-phosphate + H2O <=> 1-Phosphatidyl-D-myo-inositol + Orthophosphate (R03363, EC 3.1.3.64, 3.1.3.67). Catalysed by myotubularin: MTM1 (116831001); phosphatidylinositol-3,4,5-trisphosphate 3-phosphatase and dual-specificity protein phosphatase PTEN: PTEN (116819003).
  Phosphatidylinositol-3,4,5-trisphosphate => 1-Phosphatidyl-D-myo-inositol 4,5-bisphosphate. Phosphatidylinositol-3,4,5-trisphosphate + H2O <=> 1-Phosphatidyl-D-myo-inositol 4,5-bisphosphate + Orthophosphate (R04513, EC 3.1.3.67). Catalysed by phosphatidylinositol-3,4,5-trisphosphate 3-phosphatase and dual-specificity protein phosphatase PTEN: PTEN.
  1-Phosphatidyl-D-myo-inositol 4,5-bisphosphate => 1-Phosphatidyl-1D-myo-inositol 4-phosphate. 1-Phosphatidyl-D-myo-inositol 4,5-bisphosphate + H2O <=> 1-Phosphatidyl-1D-myo-inositol 4-phosphate + Orthophosphate (R04404, EC 3.1.3.36). Catalysed by inositol polyphosphate 5-phosphatase INPP5B/F: OCRL (116820970), INPP5B (116834282); inositol polyphosphate 5-phosphatase INPP5E: INPP5E (116817507); synaptojanin: SYNJ2 (116823641), SYNJ1 (116833403).
  1-Phosphatidyl-1D-myo-inositol 4-phosphate => 1-Phosphatidyl-1D-myo-inositol 3,4-bisphosphate. ATP + 1-Phosphatidyl-1D-myo-inositol 4-phosphate <=> ADP + 1-Phosphatidyl-1D-myo-inositol 3,4-bisphosphate (R05795, EC 2.7.1.154). Catalysed by phosphatidylinositol-4-phosphate 3-kinase: PIK3C2B, PIK3C2G, PIK3C2A.
  1-Phosphatidyl-1D-myo-inositol 3,4-bisphosphate => 1-Phosphatidyl-1D-myo-inositol 3-phosphate. 1-Phosphatidyl-1D-myo-inositol 3,4-bisphosphate + H2O <=> 1-Phosphatidyl-1D-myo-inositol 3-phosphate + Orthophosphate (R07299, EC 3.1.3.66). Catalysed by inositol polyphosphate-4-phosphatase: INPP4B, INPP4A.
  1-Phosphatidyl-1D-myo-inositol 3-phosphate => 1-Phosphatidyl-1D-myo-inositol 3,5-bisphosphate. ATP + 1-Phosphatidyl-1D-myo-inositol 3-phosphate <=> ADP + 1-Phosphatidyl-1D-myo-inositol 3,5-bisphosphate (R05802, EC 2.7.1.150). Catalysed by 1-phosphatidylinositol-3-phosphate 5-kinase: PIKFYVE (116816078).
  1-Phosphatidyl-1D-myo-inositol 3,5-bisphosphate => 1-Phosphatidyl-1D-myo-inositol 5-phosphate. 1-Phosphatidyl-1D-myo-inositol 3,5-bisphosphate + H2O <=> 1-Phosphatidyl-1D-myo-inositol 5-phosphate + Orthophosphate (R10928, EC 3.1.3.95). Catalysed by myotubularin: MTM1; myotubularin-related protein 1/2: MTMR2 (116814897), MTMR1 (116818497); myotubularin-related protein 3/4: MTMR4 (116818720), MTMR3 (116821246); myotubularin-related protein 6/7/8: MTMR6 (116827553), MTMR8 (116830555), MTMR7 (116835392); myotubularin-related protein 14: MTMR14 (116835788).
  1-Phosphatidyl-1D-myo-inositol 5-phosphate => 1-Phosphatidyl-D-myo-inositol 4,5-bisphosphate. ATP + 1-Phosphatidyl-1D-myo-inositol 5-phosphate <=> ADP + 1-Phosphatidyl-D-myo-inositol 4,5-bisphosphate (R05803, EC 2.7.1.149). Catalysed by 1-phosphatidylinositol-5-phosphate 4-kinase: PIP4K2C (116818843), PIP4K2A (116822065), PIP4K2B (116831404).
  1-Phosphatidyl-D-myo-inositol 4,5-bisphosphate => Phosphatidylinositol-3,4,5-trisphosphate. ATP + 1-Phosphatidyl-D-myo-inositol 4,5-bisphosphate <=> ADP + Phosphatidylinositol-3,4,5-trisphosphate (R04545, EC 2.7.1.153). Catalysed by phosphatidylinositol-4,5-bisphosphate 3-kinase catalytic subunit alpha/beta/delta: PIK3CB (116819437), PIK3CD (116821938), PIK3CA (116826683); phosphatidylinositol-4,5-bisphosphate 3-kinase catalytic subunit gamma: PIK3CG (116822057).
  Phosphatidylinositol-3,4,5-trisphosphate => 1-Phosphatidyl-1D-myo-inositol 3,4-bisphosphate. Phosphatidylinositol-3,4,5-trisphosphate + H2O <=> 1-Phosphatidyl-1D-myo-inositol 3,4-bisphosphate + Orthophosphate (R09827, EC 3.1.3.36, 3.1.3.86). Catalysed by inositol polyphosphate 5-phosphatase INPP5B/F: OCRL, INPP5B; phosphatidylinositol-3,4,5-trisphosphate 5-phosphatase 1: INPP5D (116837323); phosphatidylinositol-3,4,5-trisphosphate 5-phosphatase 2: INPPL1 (116832427), 116834697; inositol polyphosphate 5-phosphatase INPP5E: INPP5E; synaptojanin: SYNJ2, SYNJ1.
  1-Phosphatidyl-1D-myo-inositol 3,5-bisphosphate => 1-Phosphatidyl-1D-myo-inositol 3-phosphate. 1-Phosphatidyl-1D-myo-inositol 3,5-bisphosphate + H2O <=> 1-Phosphatidyl-1D-myo-inositol 3-phosphate + Orthophosphate (R12124, EC 3.1.3.-). Catalysed by phosphatidylinositol 3,5-bisphosphate 5-phosphatase: FIG4 (116821448).
  1-Phosphatidyl-1D-myo-inositol 4-phosphate => 1-Phosphatidyl-D-myo-inositol. 1-Phosphatidyl-1D-myo-inositol 4-phosphate + H2O <=> 1-Phosphatidyl-D-myo-inositol + Orthophosphate (R11680, EC 3.1.3.-). Catalysed by phosphatidylinositol 4-phosphatase: SACM1L (116838170); phosphatidylinositol 4-phosphatase: INPP5F (116822036).
  D-myo-Inositol 1,4,5-trisphosphate => 1D-myo-Inositol 1,4-bisphosphate. D-myo-Inositol 1,4,5-trisphosphate + H2O <=> 1D-myo-Inositol 1,4-bisphosphate + Orthophosphate (R03394, EC 3.1.3.56). Catalysed by inositol polyphosphate 5-phosphatase INPP5A: INPP5A; inositol polyphosphate 5-phosphatase INPP5J/K: INPP5J, INPP5K.
  1D-myo-Inositol 1,4-bisphosphate => myo-Inositol 4-phosphate. 1D-myo-Inositol 1,4-bisphosphate + H2O <=> myo-Inositol 4-phosphate + Orthophosphate (R03393, EC 3.1.3.57). Catalysed by inositol polyphosphate 1-phosphatase: INPP1, 116827757.
  myo-Inositol 4-phosphate => myo-Inositol. myo-Inositol 4-phosphate + H2O <=> myo-Inositol + Orthophosphate (R01186, EC 3.1.3.25). Catalysed by myo-inositol-1(or 4)-monophosphatase: IMPA1, IMPA2.
  D-myo-Inositol 1,4,5-trisphosphate => 1D-myo-Inositol 1,4,5,6-tetrakisphosphate. ATP + D-myo-Inositol 1,4,5-trisphosphate <=> ADP + 1D-myo-Inositol 1,4,5,6-tetrakisphosphate (R05800, EC 2.7.1.151). Catalysed by inositol-polyphosphate multikinase: IPMK.
  1D-myo-Inositol 1,4,5,6-tetrakisphosphate => 1D-myo-Inositol 1,3,4,5,6-pentakisphosphate. ATP + 1D-myo-Inositol 1,4,5,6-tetrakisphosphate <=> ADP + 1D-myo-Inositol 1,3,4,5,6-pentakisphosphate (R05801, EC 2.7.1.151). Catalysed by inositol-polyphosphate multikinase: IPMK.
  1D-myo-Inositol 1,3,4,5-tetrakisphosphate => D-myo-Inositol 1,4,5-trisphosphate. 1D-myo-Inositol 1,3,4,5-tetrakisphosphate + H2O <=> D-myo-Inositol 1,4,5-trisphosphate + Orthophosphate (R03434, EC 3.1.3.62). Catalysed by multiple inositol-polyphosphate phosphatase / 2,3-bisphosphoglycerate 3-phosphatase: MINPP1 (116818985).
  1D-myo-Inositol 1,3,4-trisphosphate => 1D-myo-Inositol 1,3,4,5-tetrakisphosphate. ATP + 1D-myo-Inositol 1,3,4-trisphosphate <=> ADP + 1D-myo-Inositol 1,3,4,5-tetrakisphosphate (R03428, EC 2.7.1.159). Catalysed by inositol-1,3,4-trisphosphate 5/6-kinase / inositol-tetrakisphosphate 1-kinase: 116822434, ITPK1.
  Phytic acid => 1-Diphosinositol pentakisphosphate. ATP + Phytic acid <=> ADP + 1-Diphosinositol pentakisphosphate (R05799, EC 2.7.4.24). Catalysed by inositol-hexakisphosphate/diphosphoinositol-pentakisphosphate 1-kinase: PPIP5K2 (116815259), PPIP5K1 (116818040).
  1-Diphosinositol pentakisphosphate => 1D-myo-Inositol 1,5-bis(diphosphate) 2,3,4,6-tetrakisphosphate. ATP + 1-Diphosinositol pentakisphosphate <=> ADP + 1D-myo-Inositol 1,5-bis(diphosphate) 2,3,4,6-tetrakisphosphate (R10548, EC 2.7.4.21). Catalysed by inositol-hexakisphosphate 5-kinase: IP6K1 (116816500), IP6K3 (116818039), IP6K2 (116837146).
  Phytic acid => 5-PP-InsP5. ATP + Phytic acid <=> ADP + 5-PP-InsP5 (R09087, EC 2.7.4.21). Catalysed by inositol-hexakisphosphate 5-kinase: IP6K1, IP6K3, IP6K2.
  5-PP-InsP5 => 1D-myo-Inositol 1,5-bis(diphosphate) 2,3,4,6-tetrakisphosphate. ATP + 5-PP-InsP5 <=> ADP + 1D-myo-Inositol 1,5-bis(diphosphate) 2,3,4,6-tetrakisphosphate (R08964, EC 2.7.4.24). Catalysed by inositol-hexakisphosphate/diphosphoinositol-pentakisphosphate 1-kinase: PPIP5K2, PPIP5K1.
  D-myo-Inositol 1,3-bisphosphate => Inositol 1-phosphate. D-myo-Inositol 1,3-bisphosphate + H2O <=> Inositol 1-phosphate + Orthophosphate (R03330, EC 3.1.3.64). Catalysed by myotubularin: MTM1.
  1D-myo-Inositol 3,4,5,6-tetrakisphosphate <=> 1D-myo-Inositol 1,3,4,5,6-pentakisphosphate. ATP + 1D-myo-Inositol 3,4,5,6-tetrakisphosphate <=> ADP + 1D-myo-Inositol 1,3,4,5,6-pentakisphosphate (R03479, EC 2.7.1.134). Catalysed by inositol-1,3,4-trisphosphate 5/6-kinase / inositol-tetrakisphosphate 1-kinase: 116822434, ITPK1.
  D-Glucose 6-phosphate <=> 1D-myo-Inositol 3-phosphate (R07324, EC 5.5.1.4). Catalysed by myo-inositol-1-phosphate synthase: ISYNA1 (116826222).

## Modules complete in this genome
  Inositol phosphate metabolism, PI=> PIP2 => Ins(1,4,5)P3 => Ins(1,3,4,5)P4 (M00130)
  Inositol phosphate metabolism, Ins(1,3,4,5)P4 => Ins(1,3,4)P3 => myo-inositol (M00131)
  Inositol phosphate metabolism, Ins(1,3,4)P3 => phytate (M00132)
